# Porphyrin metabolism - Ornithinimicrobium ciconiae
KEGG pathway orz00860
Organism: Ornithinimicrobium ciconiae (Prokaryotes > Bacteria > Actinomycetota > Ornithinimicrobium)
Derived from the reference map by orthology, which does not show that the pathway is active here.
Class: Metabolism > Metabolism of cofactors and vitamins

Porphyrins are a group of chemical compounds with the backbone ring structure consisting of four linked pyrrole units. Metal complexes of porphyrins, as well as those of corrinoids with the one-carbon shorter ring structure, play important biological roles. They include iron-containing heme, magnesium-containing chlorophyll, nickel-containing coenzyme F430 and cobalt-containing cobamide (such as vitamin B12 coenzyme) as shown in this map.

## Heme biosynthesis, bacteria, glutamyl-tRNA => coproporphyrin III => heme (module M00926, complete in this genome)
1. L-Glutamyl-tRNA(Glu) => (S)-4-Amino-5-oxopentanoate. L-Glutamyl-tRNA(Glu) + NADPH + H+ <=> (S)-4-Amino-5-oxopentanoate + tRNA(Glu) + NADP+ (R04109, EC 1.2.1.70). Catalysed by glutamyl-tRNA reductase: hemA (FNH13_17255).
2. (S)-4-Amino-5-oxopentanoate => 5-Aminolevulinate. 5-Aminolevulinate <=> (S)-4-Amino-5-oxopentanoate (R02272, EC 5.4.3.8). Catalysed by glutamate-1-semialdehyde 2,1-aminomutase: hemL (FNH13_17225).
3. 5-Aminolevulinate => Porphobilinogen. 2 5-Aminolevulinate <=> Porphobilinogen + 2 H2O (R00036, EC 4.2.1.24). Catalysed by porphobilinogen synthase: hemB (FNH13_17240).
4. Porphobilinogen => Hydroxymethylbilane. 4 Porphobilinogen + H2O <=> Hydroxymethylbilane + 4 Ammonia (R00084, EC 2.5.1.61). Catalysed by hydroxymethylbilane synthase: hemC (FNH13_17250).
5. Hydroxymethylbilane => Uroporphyrinogen III. Hydroxymethylbilane <=> Uroporphyrinogen III + H2O (R03165, EC 4.2.1.75). Catalysed by uroporphyrinogen III methyltransferase / synthase: FNH13_17245.
6. Uroporphyrinogen III => Coproporphyrinogen III. Uroporphyrinogen III <=> Coproporphyrinogen III + 4 CO2 (R03197, EC 4.1.1.37). Catalysed by uroporphyrinogen decarboxylase: hemE (FNH13_09480).
7. Coproporphyrinogen III => Coproporphyrin III. Coproporphyrinogen III + 3 Oxygen <=> Coproporphyrin III + 3 Hydrogen peroxide (R04178, EC 1.3.3.15). Catalysed by protoporphyrinogen/coproporphyrinogen III oxidase: hemG (FNH13_09510).
8. Coproporphyrin III => Fe-coproporphyrin III. Fe-coproporphyrin III + 2 H+ <=> Coproporphyrin III + Fe2+ (R11329, EC 4.99.1.9). Catalysed by protoporphyrin/coproporphyrin ferrochelatase: FNH13_09035.
9. Fe-coproporphyrin III => Heme. Fe-coproporphyrin III + 2 Hydrogen peroxide <=> Heme + 2 CO2 + 4 H2O (R11522, EC 1.3.98.5). Catalysed by hydrogen peroxide-dependent heme synthase: FNH13_09515.

## Heme biosynthesis, plants and bacteria, glutamate => heme (module M00121, partly present)
1. L-Glutamate => L-Glutamyl-tRNA(Glu). tRNA(Glu) + L-Glutamate + ATP <=> L-Glutamyl-tRNA(Glu) + Diphosphate + AMP (R05578, EC 6.1.1.17). Catalysed by glutamyl-tRNA synthetase: FNH13_13260.
2. L-Glutamyl-tRNA(Glu) => (S)-4-Amino-5-oxopentanoate. Reaction R04109 (hemA), as in step 1 of module M00926.
3. (S)-4-Amino-5-oxopentanoate => 5-Aminolevulinate. Reaction R02272 (hemL), as in step 2 of module M00926.
4. 5-Aminolevulinate => Porphobilinogen. Reaction R00036 (hemB), as in step 3 of module M00926.
5. Porphobilinogen => Hydroxymethylbilane. Reaction R00084 (hemC), as in step 4 of module M00926.
6. Hydroxymethylbilane => Uroporphyrinogen III. Reaction R03165 (FNH13_17245), as in step 5 of module M00926.
7. Uroporphyrinogen III => Coproporphyrinogen III. Reaction R03197 (hemE), as in step 6 of module M00926.
8. Coproporphyrinogen III => Protoporphyrinogen IX. Reaction R03220 or R06895. No gene is listed for this step.
9. Protoporphyrinogen IX => Protoporphyrin. Protoporphyrinogen IX + 3 Oxygen <=> Protoporphyrin + 3 Hydrogen peroxide (R03222, EC 1.3.3.4). Catalysed by protoporphyrinogen/coproporphyrinogen III oxidase: hemG.
10. Protoporphyrin => Heme. Protoporphyrin + Fe2+ <=> Heme + 2 H+ (R00310, EC 4.98.1.1). Catalysed by protoporphyrin/coproporphyrin ferrochelatase: FNH13_09035.

## Cobalamin biosynthesis, cobyrinate a,c-diamide => cobalamin (module M00122, partly present)
1. Cob(II)yrinate a,c diamide => Adenosyl cobyrinate a,c diamide. 2 ATP + 2 Cob(II)yrinate a,c diamide + [Reduced NADPH---hemoprotein reductase] <=> 2 Triphosphate + 2 Adenosyl cobyrinate a,c diamide + [Oxidized NADPH---hemoprotein reductase] (R12184, EC 2.5.1.17). Catalysed by cob(I)alamin adenosyltransferase: FNH13_01870, FNH13_16070.
2. Adenosyl cobyrinate a,c diamide => Adenosyl cobyrinate hexaamide. Reaction R05225. No gene is listed for this step.
3. Adenosyl cobyrinate hexaamide => Adenosyl cobinamide. Reaction R07302. No gene is listed for this step.
4. Adenosyl cobinamide => Adenosyl cobinamide phosphate. Adenosyl cobinamide + ATP <=> Adenosyl cobinamide phosphate + ADP (R05221, EC 2.7.1.156). Catalysed by adenosylcobinamide kinase / adenosylcobinamide-phosphate guanylyltransferase: FNH13_08490, FNH13_05475. Alternatively: Adenosyl cobinamide + GTP <=> Adenosyl cobinamide phosphate + GDP (R06558, EC 2.7.1.156). Catalysed by adenosylcobinamide kinase / adenosylcobinamide-phosphate guanylyltransferase: FNH13_08490, FNH13_05475.
5. Adenosyl cobinamide phosphate => Adenosine-GDP-cobinamide. Adenosyl cobinamide phosphate + GTP <=> Adenosine-GDP-cobinamide + Diphosphate (R05222, EC 2.7.7.62). Catalysed by adenosylcobinamide kinase / adenosylcobinamide-phosphate guanylyltransferase: FNH13_08490, FNH13_05475.
6. New starting compound: Dimethylbenzimidazole => N1-(5-Phospho-alpha-D-ribosyl)-5,6-dimethylbenzimidazole. Nicotinate D-ribonucleotide + Dimethylbenzimidazole <=> Nicotinate + N1-(5-Phospho-alpha-D-ribosyl)-5,6-dimethylbenzimidazole + H+ (R04148, EC 2.4.2.21). Catalysed by nicotinate-nucleotide--dimethylbenzimidazole phosphoribosyltransferase: cobT (FNH13_05485).
7. N1-(5-Phospho-alpha-D-ribosyl)-5,6-dimethylbenzimidazole => alpha-Ribazole. N1-(5-Phospho-alpha-D-ribosyl)-5,6-dimethylbenzimidazole + H2O <=> alpha-Ribazole + Orthophosphate (R04594, EC 3.1.3.73). Catalysed by ribonuclease H / adenosylcobalamin/alpha-ribazole phosphatase: FNH13_12130.
8. Adenosine-GDP-cobinamide + alpha-Ribazole => Cobamide coenzyme. Cobamide coenzyme + GMP <=> Adenosine-GDP-cobinamide + alpha-Ribazole (R05223, EC 2.7.8.26). Catalysed by adenosylcobinamide-GDP ribazoletransferase: FNH13_05480.

## Further reactions
- Uroporphyrinogen III => Precorrin 2. 2 S-Adenosyl-L-methionine + Uroporphyrinogen III <=> 2 S-Adenosyl-L-homocysteine + Precorrin 2 (R03194, EC 2.1.1.107). Catalysed by uroporphyrinogen III methyltransferase / synthase: FNH13_17245.
- Cob(I)yrinate a,c diamide => Adenosyl cobyrinate a,c diamide. Cob(I)yrinate a,c diamide + ATP <=> Adenosyl cobyrinate a,c diamide + Triphosphate (R05220, EC 2.5.1.17). Catalysed by cob(I)alamin adenosyltransferase: FNH13_01870, FNH13_16070.
- Uroporphyrinogen I => Coproporphyrinogen I. Uroporphyrinogen I <=> Coproporphyrinogen I + 4 CO2 (R04972, EC 4.1.1.37). Catalysed by uroporphyrinogen decarboxylase: hemE.
- Heme => Heme O. Heme + H2O + trans,trans-Farnesyl diphosphate <=> Heme O + Diphosphate (R07411, EC 2.5.1.141). Catalysed by heme o synthase: FNH13_11285.
- Heme O => Heme A. Heme O + H2O + 2 Acceptor <=> Heme A + 2 Reduced acceptor (R07412, EC 1.17.99.9). Catalysed by heme a synthase: FNH13_11280.
- Cob(I)alamin => Cobamide coenzyme. ATP + Cob(I)alamin <=> Triphosphate + Cobamide coenzyme (R01492, EC 2.5.1.17). Catalysed by cob(I)alamin adenosyltransferase: FNH13_01870, FNH13_16070.
- Cobinamide => Adenosyl cobinamide. ATP + Cobinamide <=> Triphosphate + Adenosyl cobinamide (R07268, EC 2.5.1.17). Catalysed by cob(I)alamin adenosyltransferase: FNH13_01870, FNH13_16070.

## Modules complete in this genome
- Heme biosynthesis, bacteria, glutamyl-tRNA => coproporphyrin III => heme (M00926)
